# Cell wall organisation > hemicellulose > xylan > modification and degradation > xylan O-acetyltransferase (XOAT)

Organism: Brachypodium distachyon
Source: MapMan bin assignment (PLAZA 5.0)

Genes assigned to this bin (10):
- Bradi1g03940
- Bradi1g03972
- LOC100822478 (protein trichome birefringence-like 34)
- LOC100825801 (protein trichome birefringence-like 28)
- LOC100830147 (protein trichome birefringence-like 28)
- LOC100836452 (protein trichome birefringence-like 33)
- LOC100837935 (protein trichome birefringence-like 28)
- LOC100838848 (protein trichome birefringence-like 28)
- LOC100840217 (protein trichome birefringence-like 28)
- LOC100842729 (protein trichome birefringence-like 32)

Identifier: 21.2.2.2.2
Parent bin: Cell wall organisation > hemicellulose > xylan > modification and degradation
